Chloroalkane and chloroalkene degradation - Rubinisphaera brasiliensis
KEGG pathway pbs00625
Organism: Rubinisphaera brasiliensis (Prokaryotes > Bacteria > Planctomycetota > Rubinisphaera)
Derived from the reference map by orthology, which does not show that the pathway is active here.
Class: Metabolism > Xenobiotics biodegradation and metabolism

Reactions:
- 1,2-Dichloroethane => 2-Chloroethanol. 1,2-Dichloroethane + H2O <=> 2-Chloroethanol + Hydrochloric acid (R05284, EC 3.8.1.5). Catalysed by haloalkane dehalogenase: Plabr_3773.
- Chloroacetaldehyde => Chloroacetic acid. Chloroacetaldehyde + NAD+ + H2O <=> Chloroacetic acid + NADH + H+ (R05286, EC 1.2.1.3). Catalysed by aldehyde dehydrogenase (NAD+): Plabr_2163.
- Chloroacetic acid => Glycolate. Chloroacetic acid + H2O <=> Glycolate + Hydrochloric acid (R05287, EC 3.8.1.2). Catalysed by 2-haloacid dehalogenase: Plabr_1614.
- trans-1,3-Dichloropropene => trans-3-Chloro-2-propene-1-ol. trans-1,3-Dichloropropene + H2O <=> trans-3-Chloro-2-propene-1-ol + Hydrochloric acid (R05367, EC 3.8.1.5). Catalysed by haloalkane dehalogenase: Plabr_3773.
- trans-3-Chloroallyl aldehyde => trans-3-Chloroacrylic acid. trans-3-Chloroallyl aldehyde + H2O <=> trans-3-Chloroacrylic acid + 2 H+ (R05237, EC 1.2.1.3). Catalysed by aldehyde dehydrogenase (NAD+): Plabr_2163.
- cis-1,3-Dichloropropene => cis-3-Chloro-2-propene-1-ol. cis-1,3-Dichloropropene + H2O <=> cis-3-Chloro-2-propene-1-ol + Hydrochloric acid (R05368, EC 3.8.1.5). Catalysed by haloalkane dehalogenase: Plabr_3773.
- cis-3-Chloroallyl aldehyde => cis-3-Chloroacrylic acid. cis-3-Chloroallyl aldehyde + H2O <=> cis-3-Chloroacrylic acid + 2 H+ (R05238, EC 1.2.1.3). Catalysed by aldehyde dehydrogenase (NAD+): Plabr_2163.
